One subsystem of Aeromonas_bestiarum_S14_bc14_testmultiplegenomes (TheMEMOLab/SalmonMicrobialGenomeAtlas_SMGA), a genome-scale metabolic model of Aeromonas bestiarum: 10 reactions and 7 genes.
The model file names no subsystems; reactions are grouped by the subsystem or pathway that their identifiers have in BiGG, VMH, KEGG or MetaCyc, so a group may be only a fragment of its pathway.

1. CTP 2 C Methyl D erythritol 4 phosphate cytidylyltransferase, EC 2.7.7.60
   CTP + 2-C-methyl-D-erythritol 4-phosphate → Diphosphate + 4-(cytidine 5'-diphospho)-2-C-methyl-D-erythritol  (cytosol)
   Genes: Aeromonas_bestiarum_S14_bc14__testmultiplegenomes.RAST.CDS.1359

2. ATP 4 Cytidine 5 diphospho 2 C methyl D erythritol 2 phosphotransferase, EC 2.7.1.148
   ATP + 4-(cytidine 5'-diphospho)-2-C-methyl-D-erythritol → H+ + ADP + 2-phospho-4-(cytidine 5'-diphospho)-2-C-methyl-D-erythritol  (cytosol)
   Genes: Aeromonas_bestiarum_S14_bc14__testmultiplegenomes.RAST.CDS.3888

3. 2 Phospho 4 cytidine 5 diphospho 2 C methyl D erythritol CMP lyase cyclizing, EC 4.6.1.12
   2-phospho-4-(cytidine 5'-diphospho)-2-C-methyl-D-erythritol ⇌ CMP + 2-C-methyl-D-erythritol 2,4-cyclodiphosphate  (cytosol)
   Genes: Aeromonas_bestiarum_S14_bc14__testmultiplegenomes.RAST.CDS.1360

4. 1 Deoxy D xylulose 5 phosphate isomeroreductase, EC 1.1.1.267
   NADP+ + 2-C-methyl-D-erythritol 4-phosphate ⇌ H+ + NADPH + 1-deoxy-D-xylulose 5-phosphate  (cytosol)
   Genes: Aeromonas_bestiarum_S14_bc14__testmultiplegenomes.RAST.CDS.1764

5. isopentenyl diphosphate NADP plus oxidoreductase, EC 1.17.1.2
   H+ + NADPH + 1-hydroxy-2-methyl-2-(E)-butenyl 4-diphosphate → H2O + NADP+ + Isopentenyl diphosphate  (cytosol)
   Genes: Aeromonas_bestiarum_S14_bc14__testmultiplegenomes.RAST.CDS.1216

6. GPPSYN RXN, EC 2.5.1.1
   Isopentenyl diphosphate + Dimethylallyl diphosphate → H+ + Diphosphate + Geranyl diphosphate  (cytosol)
   Genes: unknown gene

7. Geranyl diphosphate isopentenyl diphosphate geranyltrans transferase, EC 2.5.1.10
   Isopentenyl diphosphate + Geranyl diphosphate → H+ + Diphosphate + Farnesyl diphosphate  (cytosol)
   Genes: Aeromonas_bestiarum_S14_bc14__testmultiplegenomes.RAST.CDS.4042

8. 2E 6E farnesyl diphosphate isopentenyl diphosphate farnesyltranstransferase adding 5 isopentenyl units, EC 2.5.1.90
   5 Isopentenyl diphosphate + Farnesyl diphosphate → 5 H+ + 5 Diphosphate + All-trans-Octaprenyl diphosphate  (cytosol)
   Genes: Aeromonas_bestiarum_S14_bc14__testmultiplegenomes.RAST.CDS.1466

9. 2E 6E farnesyl diphosphate isopentenyl diphosphate cistransferase adding 8 isopentenyl units, EC 2.5.1.31
   7 Isopentenyl diphosphate + Trans,trans,cis-Geranylgeranyl diphosphate → 7 H+ + 7 Diphosphate + Undecaprenyl diphosphate  (cytosol)
   Genes: unknown gene

10. R08210, EC 1.17.1.2
   H+ + NADH + 1-hydroxy-2-methyl-2-(E)-butenyl 4-diphosphate → H2O + NAD+ + Dimethylallyl diphosphate  (cytosol)
   Genes: Aeromonas_bestiarum_S14_bc14__testmultiplegenomes.RAST.CDS.1216

Genes: Aeromonas_bestiarum_S14_bc14__testmultiplegenomes.RAST.CDS.4042, Aeromonas_bestiarum_S14_bc14__testmultiplegenomes.RAST.CDS.1359, Aeromonas_bestiarum_S14_bc14__testmultiplegenomes.RAST.CDS.3888, Aeromonas_bestiarum_S14_bc14__testmultiplegenomes.RAST.CDS.1360, Aeromonas_bestiarum_S14_bc14__testmultiplegenomes.RAST.CDS.1764, Aeromonas_bestiarum_S14_bc14__testmultiplegenomes.RAST.CDS.1216, Aeromonas_bestiarum_S14_bc14__testmultiplegenomes.RAST.CDS.1466

Subsystem: Terpenoid backbone biosynthesis